LPS core biosynthesis in Candidatus Ruthia magnifica str. Cm (Calyptogena magnifica)

Class: Bacterial outer membrane biogenesis. Proteins placed by automatic annotation (unreviewed entries).

Member: lipid IVA 3-deoxy-D-manno-octulosonic acid transferase (EC 2.4.99.12). Genes: Rmag_0411 (A1AW66)
  lipid IVA (E. coli) + CMP-3-deoxy-beta-D-manno-octulosonate = alpha-Kdo-(2->6)-lipid IVA (E. coli) + CMP + H(+) [RHEA:28066]
